A KEGG organism pathway
Organism: Mycobacterium simiae (Prokaryotes > Bacteria > Actinomycetota > Mycobacterium)
The steps and any description are KEGG's general ones. This genome's genes are matched to them by orthology.

[Genes]
* MSIM_11130: short-chain dehydrogenase [K00076; EC 1.1.1.159]
* MSIM_34450: oxidoreductase [K00076; EC 1.1.1.159]
* MSIM_47800: putative short chain dehydrogenase/reductase [K00076; EC 1.1.1.159]
* MSIM_20450: AMP-dependent synthetase [K15868; EC 6.2.1.7]
* MSIM_40770: AMP-dependent synthetase [K15868; EC 6.2.1.7]

The pathway described above: Secondary bile acid biosynthesis - Mycobacterium simiae
KEGG pathway msim00121
Class: Metabolism > Lipid metabolism
